Hydrogen sulfide biosynthesis in Marinobacter similis

Class: Sulfur metabolism. Proteins placed by automatic annotation (unreviewed entries).

Sub-pathway: sulfite from sulfate
Step 1 of 3: sulfate adenylyltransferase (EC 2.7.7.4). Genes: cysN (AU14_12235, W5YJQ2)
  sulfate + ATP + H(+) = adenosine 5'-phosphosulfate + diphosphate [RHEA:18133]
